Organism: Trinickia soli. Proteins placed by automatic annotation (unreviewed entries).

Member: tRNA (guanine(46)-N(7))-methyltransferase (EC 2.1.1.33). Genes: trmB (C0Z19_04980, A0A2N7WCI2)
  guanosine(46) in tRNA + S-adenosyl-L-methionine = N(7)-methylguanosine(46) in tRNA + S-adenosyl-L-homocysteine [RHEA:42708]

Pathway: N(7)-methylguanine-tRNA biosynthesis (trna modification) in Trinickia soli.
